Organism: Mus musculus (translated from human by orthology)
Evidence: text mining, prediction, high-throughput screens or automatic expansion of pathway diagrams; not curated as such by hand

Text-mined or predicted regulation:
1. Hif1a (Hypoxia-inducible factor 1-alpha) regulates transcription of [this gene product] [PAZAR, DoRothEA confidence D; PMID 21447827]
2. Thrb (Thyroid hormone receptor beta) induces transcription of [this gene product] [ExTRI; PMID 17363077]
3. Transcription factors without a cited paper, each regulates transcription of [this gene product]: Ctcf, Hnf4a [PAZAR, DoRothEA confidence D]

Target: Gpha2
Identifier: Q925Q5
Protein name: Glycoprotein hormone alpha-2